Dimethylallyl diphosphate biosynthesis in Allostreptomyces psammosilenae

Class: Isoprenoid biosynthesis. Proteins placed by automatic annotation (unreviewed entries).

Sub-pathway: dimethylallyl diphosphate from (2E)-4-hydroxy-3-methylbutenyl diphosphate
Step 1 of 1: 4-hydroxy-3-methylbut-2-enyl diphosphate reductase (EC 1.17.7.4). Genes: ispH (FHU37_005084, A0A853A0X8)
  isopentenyl diphosphate + 2 oxidized [2Fe-2S]-[ferredoxin] + H2O = (2E)-4-hydroxy-3-methylbut-2-enyl diphosphate + 2 reduced [2Fe-2S]-[ferredoxin] + 2 H(+) [RHEA:24488]
  dimethylallyl diphosphate + 2 oxidized [2Fe-2S]-[ferredoxin] + H2O = (2E)-4-hydroxy-3-methylbut-2-enyl diphosphate + 2 reduced [2Fe-2S]-[ferredoxin] + 2 H(+) [RHEA:24825]

Sub-pathway: dimethylallyl diphosphate from isopentenyl diphosphate
Step 1 of 1: isopentenyl-diphosphate Delta-isomerase (EC 5.3.3.2). Genes: idi (FHU37_004308, A0A852ZZ58)
  isopentenyl diphosphate = dimethylallyl diphosphate [RHEA:23284]
